Pathway: Pentose phosphate pathway - Microbacter sp. GSS18
KEGG pathway mica00030
Organism: Microbacter sp. GSS18 (Prokaryotes > Bacteria > Bacteroidota > Microbacter)
Genes are placed on KEGG's reference pathway by orthology. The organism may not use every step.
Class: Metabolism > Carbohydrate metabolism

## Pentose phosphate pathway (Pentose phosphate cycle) (module M00004, complete in this genome)
1) beta-D-Glucose 6-phosphate => D-Glucono-1,5-lactone 6-phosphate. beta-D-Glucose 6-phosphate + NADP+ <=> D-Glucono-1,5-lactone 6-phosphate + NADPH + H+ (R02736, EC 1.1.1.363, 1.1.1.49). Catalysed by glucose-6-phosphate 1-dehydrogenase: zwf (P0L94_05825), P0L94_13380. Alternatively: beta-D-Glucose 6-phosphate + NAD+ <=> D-Glucono-1,5-lactone 6-phosphate + NADH + H+ (R10907, EC 1.1.1.363). Catalysed by glucose-6-phosphate 1-dehydrogenase: zwf, P0L94_13380.
2) D-Glucono-1,5-lactone 6-phosphate => 6-Phospho-D-gluconate. D-Glucono-1,5-lactone 6-phosphate + H2O <=> 6-Phospho-D-gluconate (R02035, EC 3.1.1.31). Catalysed by 6-phosphogluconolactonase: pgl (P0L94_05835); 6-phosphogluconolactonase: P0L94_04690.
3) 6-Phospho-D-gluconate => D-Ribulose 5-phosphate. 6-Phospho-D-gluconate + NADP+ <=> D-Ribulose 5-phosphate + CO2 + NADPH + H+ (R01528, EC 1.1.1.44). Catalysed by 6-phosphogluconate dehydrogenase: gndA (P0L94_02335). Alternatively: 6-Phospho-D-gluconate + NAD+ <=> D-Ribulose 5-phosphate + CO2 + NADH + H+ (R10221, EC 1.1.1.343). Catalysed by 6-phosphogluconate dehydrogenase: gndA.
4) D-Ribulose 5-phosphate <=> D-Xylulose 5-phosphate (R01529, EC 5.1.3.1). Catalysed by ribulose-phosphate 3-epimerase: rpe (P0L94_05260).
5) From the product of step 3: D-Ribulose 5-phosphate <=> D-Ribose 5-phosphate. D-Ribose 5-phosphate <=> D-Ribulose 5-phosphate (R01056, EC 5.3.1.6). Catalysed by ribose 5-phosphate isomerase B: P0L94_04200, P0L94_11555, P0L94_12700.
6) D-Ribose 5-phosphate + D-Xylulose 5-phosphate <=> Sedoheptulose 7-phosphate + D-Glyceraldehyde 3-phosphate. Sedoheptulose 7-phosphate + D-Glyceraldehyde 3-phosphate <=> D-Ribose 5-phosphate + D-Xylulose 5-phosphate (R01641, EC 2.2.1.1). Catalysed by transketolase: tkt (P0L94_05810), P0L94_12915, P0L94_12920, P0L94_16315, P0L94_16320.
7) Sedoheptulose 7-phosphate + D-Glyceraldehyde 3-phosphate <=> D-Erythrose 4-phosphate + D-Fructose 6-phosphate (R08575, EC 2.2.1.2). Catalysed by transaldolase: tal (P0L94_05815), P0L94_18090.
8) D-Erythrose 4-phosphate + D-Xylulose 5-phosphate <=> D-Fructose 6-phosphate + D-Glyceraldehyde 3-phosphate. D-Fructose 6-phosphate + D-Glyceraldehyde 3-phosphate <=> D-Erythrose 4-phosphate + D-Xylulose 5-phosphate (R01067, EC 2.2.1.1). Catalysed by transketolase: tkt, P0L94_12915, P0L94_12920, P0L94_16315, P0L94_16320.
9) D-Fructose 6-phosphate <=> alpha-D-Glucose 6-phosphate. alpha-D-Glucose 6-phosphate <=> D-Fructose 6-phosphate (R13199, EC 5.3.1.9). Catalysed by glucose-6-phosphate isomerase: P0L94_05820, pgi (P0L94_15240).
10) alpha-D-Glucose 6-phosphate <=> beta-D-Glucose 6-phosphate (R02739, EC 5.3.1.9). Catalysed by glucose-6-phosphate isomerase: P0L94_05820, pgi.

## Formaldehyde assimilation, ribulose monophosphate pathway (module M00345, complete in this genome)
1) D-Ribulose 5-phosphate + Formaldehyde <=> D-arabino-Hex-3-ulose 6-phosphate (R05338, EC 4.1.2.43). Catalysed by 3-hexulose-6-phosphate synthase: P0L94_12760.
2) D-arabino-Hex-3-ulose 6-phosphate <=> D-Fructose 6-phosphate (R05339, EC 5.3.1.27). Catalysed by 6-phospho-3-hexuloisomerase: hxlB (P0L94_12765).
3) D-Fructose 6-phosphate => D-Fructose 1,6-bisphosphate. ATP + D-Fructose 6-phosphate <=> ADP + D-Fructose 1,6-bisphosphate (R00756, EC 2.7.1.11). Catalysed by ATP-dependent phosphofructokinase / diphosphate-dependent phosphofructokinase: P0L94_07445.
4) D-Fructose 1,6-bisphosphate <=> D-Glyceraldehyde 3-phosphate. D-Fructose 1,6-bisphosphate <=> Glycerone phosphate + D-Glyceraldehyde 3-phosphate (R01068, EC 4.1.2.13). Catalysed by fructose-bisphosphate aldolase, class II: fbaA (P0L94_02640); fructose-bisphosphate aldolase, class I: P0L94_10080.

## Further reactions
* 2-Dehydro-3-deoxy-6-phospho-D-gluconate <=> D-Glyceraldehyde 3-phosphate + Pyruvate (R05605, EC 4.1.2.14). Catalysed by 2-dehydro-3-deoxyphosphogluconate aldolase / (4S)-4-hydroxy-2-oxoglutarate aldolase: P0L94_15445.
* D-Ribose 5-phosphate <=> 5-Phospho-alpha-D-ribose 1-diphosphate. ATP + D-Ribose 5-phosphate <=> AMP + 5-Phospho-alpha-D-ribose 1-diphosphate (R01049, EC 2.7.6.1). Catalysed by ribose-phosphate pyrophosphokinase: P0L94_02285.
* 2-Dehydro-3-deoxy-D-gluconate => 2-Dehydro-3-deoxy-6-phospho-D-gluconate. ATP + 2-Dehydro-3-deoxy-D-gluconate <=> ADP + 2-Dehydro-3-deoxy-6-phospho-D-gluconate (R01541, EC 2.7.1.45). Catalysed by 2-dehydro-3-deoxygluconokinase: P0L94_15440.
* D-Fructose 6-phosphate <=> D-Fructose 1,6-bisphosphate. Diphosphate + D-Fructose 6-phosphate <=> Orthophosphate + D-Fructose 1,6-bisphosphate (R00764, EC 2.7.1.90). Catalysed by ATP-dependent phosphofructokinase / diphosphate-dependent phosphofructokinase: P0L94_07445.
* D-Fructose 1,6-bisphosphate => D-Fructose 6-phosphate. D-Fructose 1,6-bisphosphate + H2O <=> D-Fructose 6-phosphate + Orthophosphate (R00762, EC 3.1.3.11). Catalysed by fructose-1,6-bisphosphatase II: glpX (P0L94_02645).
* alpha-D-Glucose 6-phosphate <=> beta-D-Fructose 6-phosphate (R02740, EC 5.3.1.9). Catalysed by glucose-6-phosphate isomerase: P0L94_05820, pgi.
* D-Gluconic acid => 6-Phospho-D-gluconate. ATP + D-Gluconic acid <=> ADP + 6-Phospho-D-gluconate (R01737, EC 2.7.1.12). Catalysed by gluconokinase: P0L94_16510.
* D-Ribose <=> D-Ribose 5-phosphate. ATP + D-Ribose <=> ADP + D-Ribose 5-phosphate (R01051, EC 2.7.1.15). Catalysed by ribokinase: P0L94_07985, P0L94_13620, P0L94_16800.
* alpha-D-Ribose 1-phosphate <=> D-Ribose 5-phosphate (R01057, EC 5.4.2.2). Catalysed by phosphoglucomutase: pgm (P0L94_11140).
* 2-Deoxy-D-ribose 5-phosphate <=> D-Glyceraldehyde 3-phosphate. 2-Deoxy-D-ribose 5-phosphate <=> D-Glyceraldehyde 3-phosphate + Acetaldehyde (R01066, EC 4.1.2.4). Catalysed by deoxyribose-phosphate aldolase: deoC (P0L94_00470).
* Deoxyribose <=> 2-Deoxy-D-ribose 5-phosphate. 2-Deoxy-D-ribose 5-phosphate + ADP <=> Deoxyribose + ATP (R02750, EC 2.7.1.15). Catalysed by ribokinase: P0L94_07985, P0L94_13620, P0L94_16800.

## Modules complete in this genome
* Glucuronate degradation, glucuronate => pyruvate + glyceraldehyde-3P (M00061)
* Formaldehyde assimilation, ribulose monophosphate pathway (M00345)
* Pentose phosphate pathway (Pentose phosphate cycle) (M00004)
* PRPP biosynthesis, ribose-5P => PRPP (M00005)
* Pentose phosphate pathway, oxidative phase, glucose-6P => ribulose-5P (M00006)
* Pentose phosphate pathway, non-oxidative phase, fructose-6P => ribose-5P (M00007)
